Organism: Oryza sativa ssp. indica
Source: MapMan bin assignment (PLAZA 5.0)

Hydroxyproline-rich glycoprotein activities (56):
OsR498G0305852300.01 OsR498G0306623400.01 OsR498G0916818100.01 OsR498G0816361900.01 OsR498G0713564300.01 OsR498G0101457300.01 OsR498G0917680300.01 OsR498G0102533800.01 OsR498G0815767600.01 OsR498G0511346700.01 OsR498G0307377400.01 OsR498G0100929800.01 OsR498G0307194200.01 OsR498G0713697500.01 OsR498G0202928200.01 OsR498G0305361600.01 OsR498G0102308200.01 OsR498G0509866000.01 OsR498G0816408800.01 OsR498G0307194900.01 OsR498G0713608000.01 OsR498G0509798800.01 OsR498G0100836400.01 OsR498G0305374200.01 OsR498G0307230500.01
OsR498G0917706600.01 OsR498G0101723800.01 OsR498G0102664700.01 OsR498G0306060500.01 OsR498G0713608300.01 OsR498G0714788600.01 OsR498G0203527200.01 OsR498G0611713100.01 OsR498G0307177200.01 OsR498G0713686200.01 OsR498G0613093400.01 OsR498G0510987100.01 OsR498G0815980500.01 OsR498G0408747800.01 OsR498G0307177800.01 OsR498G0305162900.01 OsR498G0306849000.01 OsR498G0307229400.01 OsR498G0713610900.01 OsR498G0713616000.01 OsR498G0815117500.01 OsR498G0307198000.01 OsR498G0714663400.01 OsR498G0713606300.01 OsR498G1222099100.01
OsR498G0511081200.01 OsR498G0409121400.01 OsR498G0203527800.01 OsR498G0100270600.01 OsR498G0203744600.01 OsR498G0102202300.01

Expansin activities (38):
OsR498G0100551800.01, OsR498G0100552600.01, OsR498G0100644500.01, OsR498G0102236100.01, OsR498G0203379500.01, OsR498G0203380900.01, OsR498G0203381700.01, OsR498G0203382300.01, OsR498G0203383000.01, OsR498G0203383600.01, OsR498G0204396500.01, OsR498G0204760300.01, OsR498G0305249700.01, OsR498G0305250200.01, OsR498G0305250400.01, OsR498G0305250700.01, OsR498G0305251100.01, OsR498G0305251300.01, OsR498G0305898600.01, OsR498G0306042500.01, OsR498G0306252300.01, OsR498G0307292800.01, OsR498G0407781500.01, OsR498G0409162700.01, OsR498G0510255600.01,
OsR498G0510258600.01, OsR498G0511044800.01, OsR498G0611486400.01, OsR498G0612967500.01, OsR498G0613311900.01, OsR498G0714285400.01, OsR498G0714354100.01, OsR498G0816616300.01, OsR498G1018790700.01, OsR498G1018791000.01, OsR498G1019099800.01, OsR498G1019123300.01, OsR498G1221833900.01

MapMan bin: Cell wall organisation > cell wall proteins
Identifier: 21.4
Parent bin: Cell wall organisation
Child terms with annotated genes: Cell wall organisation > cell wall proteins > hydroxyproline-rich glycoprotein activities (56); Cell wall organisation > cell wall proteins > expansin activities (38)
